IMP biosynthesis via salvage pathway in Colletotrichum tofieldiae

Class: Purine metabolism. Proteins placed by automatic annotation (unreviewed entries).

Other members. Genes: CT0861_07535 (A0A166UIF7)
